Organism: Halobellus clavatus. Proteins placed by automatic annotation (unreviewed entries).

Sub-pathway: carbamoyl phosphate from bicarbonate
Step 1 of 1: carbamoyl-phosphate synthase (glutamine-hydrolyzing) (EC 6.3.5.5). Genes: carA (SAMN04487946_11532, A0A1H3JTR5)
  hydrogencarbonate + L-glutamine + 2 ATP + H2O = carbamoyl phosphate + L-glutamate + 2 ADP + phosphate + 2 H(+) [RHEA:18633]
  L-glutamine + H2O = L-glutamate + NH4(+) [RHEA:15889]
Step 1 of 1: carbamoyl-phosphate synthase (glutamine-hydrolyzing) (EC 6.3.5.5); carbamoyl-phosphate synthase (ammonia) (EC 6.3.4.16). Genes: carB (SAMN04487946_11438, A0A1H3JKY7)
  hydrogencarbonate + L-glutamine + 2 ATP + H2O = carbamoyl phosphate + L-glutamate + 2 ADP + phosphate + 2 H(+) [RHEA:18633]
  hydrogencarbonate + NH4(+) + 2 ATP = carbamoyl phosphate + 2 ADP + phosphate + 2 H(+) [RHEA:18029]

Sub-pathway: L-arginine from L-ornithine and carbamoyl phosphate
Step 2 of 3: argininosuccinate synthase (EC 6.3.4.5). Genes: argG (SAMN04487946_102266, A0A1H3EGC7)
  L-citrulline + L-aspartate + ATP = 2-(N(omega)-L-arginino)succinate + AMP + diphosphate + H(+) [RHEA:10932]
Step 3 of 3: argininosuccinate lyase (EC 4.3.2.1). Genes: argH (SAMN04487946_102267, A0A1H3EGE4)
  2-(N(omega)-L-arginino)succinate = fumarate + L-arginine [RHEA:24020]

Not placed at a step:
Member: [amino group carrier protein]-lysine hydrolase (EC 3.5.1.130); [amino group carrier protein]-ornithine hydrolase (EC 3.5.1.132). Genes: lysK (SAMN04487946_102273, A0A1H3EGE8)
  [amino-group carrier protein]-C-terminal-gamma-(L-lysyl)-L-glutamate + H2O = [amino-group carrier protein]-C-terminal-L-glutamate + L-lysine [RHEA:48684]
  [amino-group carrier protein]-C-terminal-gamma-(L-ornithyl)-L-glutamate + H2O = [amino-group carrier protein]-C-terminal-L-glutamate + L-ornithine [RHEA:52676]
Member: [amino-group carrier protein]-L-glutamate 6-kinase (EC 2.7.2.19); [amino-group carrier protein]-L-2-aminoadipate 6-kinase (EC 2.7.2.17). Genes: lysZ (SAMN04487946_102271, A0A1H3EGE2)
  [amino-group carrier protein]-C-terminal-gamma-(L-glutamyl)-L-glutamate + ATP = [amino-group carrier protein]-C-terminal-gamma-(5-phospho-L-glutamyl)-L-glutamate + ADP [RHEA:52632]
  [amino-group carrier protein]-C-terminal-N-(1,4-dicarboxybutan-1-yl)-L-glutamine + ATP = [amino-group carrier protein]-C-terminal-N-(1-carboxy-5-phosphooxy-5-oxopentan-1-yl)-L-glutamine + ADP [RHEA:41944]
Member: [amino-group carrier protein]-5-phospho-L-glutamate reductase (EC 1.2.1.106); [amino-group carrier protein]-6-phospho-L-2-aminoadipate reductase (EC 1.2.1.103). Genes: lysY (SAMN04487946_102270, A0A1H3EIP4)
  [amino-group carrier protein]-C-terminal-gamma-(L-glutamyl-5-semialdehyde)-L-glutamate + phosphate + NADP(+) = [amino-group carrier protein]-C-terminal-gamma-(5-phospho-L-glutamyl)-L-glutamate + NADPH + H(+) [RHEA:52668]
  [amino-group carrier protein]-C-terminal-N-(1-carboxy-5-oxopentan-1-yl)-L-glutamine + phosphate + NADP(+) = [amino-group carrier protein]-C-terminal-N-(1-carboxy-5-phosphooxy-5-oxopentan-1-yl)-L-glutamine + NADPH + H(+) [RHEA:41948]
Member: [amino-group carrier protein]-gamma-(L-ornithyl)-L-glutamate aminotransferase (EC 2.6.1.124); [amino group carrier protein]-gamma-(L-lysyl)-L-glutamate aminotransferase (EC 2.6.1.118). Genes: lysJ (SAMN04487946_102272, A0A1H3EGU5)
  [amino-group carrier protein]-C-terminal-gamma-(L-ornithyl)-L-glutamate + 2-oxoglutarate = [amino-group carrier protein]-C-terminal-gamma-(L-glutamyl-5-semialdehyde)-L-glutamate + L-glutamate [RHEA:52672]
  [amino-group carrier protein]-C-terminal-gamma-(L-lysyl)-L-glutamate + 2-oxoglutarate = [amino-group carrier protein]-C-terminal-N-(1-carboxy-5-oxopentan-1-yl)-L-glutamine + L-glutamate [RHEA:41952]

Pathway: L-arginine biosynthesis (amino-acid biosynthesis) in Halobellus clavatus.
